altered vascular endothelial growth factor signaling pathway involving the main players
Heterocephalus glaber, Rat Genome Database Pathway Ontology annotations

An altered VEGF signaling pathway due to mutation(s) in the main players. They include the various VEGF molecules and VEGF receptors.

Identifier: PW:0000351
Parent terms: is a altered vascular endothelial growth factor signaling pathway
Evidence codes: ISO sequence orthology

Genes annotated directly (3):
- Flt4 (fms related receptor tyrosine kinase 4): ISO PMID:15563310
- Kdr (kinase insert domain receptor): ISO PMID:18221855
- Vegfa (vascular endothelial growth factor A): ISO PMID:18221855
